Lyases: other lyases (EC 4.99) in the metabolic network seed_Seed158879_1 of Staphylococcus aureus (strain N315)

- protoheme ferro-lyase (protoporphyrin-forming) (rxn00224): Protoporphyrin + Fe(2+) <=> heme b + 2 H(+) [cytoplasm]. Genes: peg.1702. EC 4.99.1.1
- S-Adenosyl-L-methionine:uroporphyrin-III C-methyltransferase (rxn02056): siroheme + 2 H(+) <=> Fe(2+) + sirohydrochlorin [cytoplasm]. Genes: peg.2274. EC 4.99.1.4
